MapMan bin: Photosynthesis > photophosphorylation > photosystem II > photosynthetic acclimation > non-photochemical quenching (NPQ) > qE/qZ-type quenching > regulatory protein (NPQ7)
Species: Solanum lycopersicum
Database: MapMan bin assignment (MapMan store resource 539)
Identifier: 1.1.1.5.3.1.8
Parent bin: Photosynthesis > photophosphorylation > photosystem II > photosynthetic acclimation > non-photochemical quenching (NPQ) > qE/qZ-type quenching

Genes assigned to this bin (1):
- LOC101265901 (ycf20-like protein)
